Organism: Lentisphaera araneosa HTCC2155. Proteins placed by automatic annotation (unreviewed entries).

Sub-pathway: L-glutamate 5-semialdehyde from L-glutamate
Step 1 of 2: glutamate 5-kinase (EC 2.7.2.11). Genes: proB (LNTAR_18785, A6DNR3)
  L-glutamate + ATP = L-glutamyl 5-phosphate + ADP [RHEA:14877]
Step 2 of 2: glutamate-5-semialdehyde dehydrogenase (EC 1.2.1.41). Genes: proA (LNTAR_18790, A6DNR4)
  L-glutamate 5-semialdehyde + phosphate + NADP(+) = L-glutamyl 5-phosphate + NADPH + H(+) [RHEA:19541]

Sub-pathway: L-proline from L-glutamate 5-semialdehyde
Step 1 of 1: pyrroline-5-carboxylate reductase (EC 1.5.1.2). Genes: proC (LNTAR_09996, A6DTF8)
  L-proline + NADP(+) = (S)-1-pyrroline-5-carboxylate + NADPH + 2 H(+) [RHEA:14109]
  L-proline + NAD(+) = (S)-1-pyrroline-5-carboxylate + NADH + 2 H(+) [RHEA:14105]

Pathway: L-proline biosynthesis (amino-acid biosynthesis) in Lentisphaera araneosa HTCC2155.
